# Cell cycle organisation > organelle division > plastid division > peptidoglycan system > GlcNAc:UDP-N-acetylmuramic acid pentapeptide-PP-undecaprenol formation

Organism: Gossypium hirsutum
Source: MapMan bin assignment (PLAZA 5.0)

Cell cycle organisation > organelle division > plastid division > peptidoglycan system > GlcNAc:UDP-N-acetylmuramic acid pentapeptide-PP-undecaprenol formation > enzyme MraY (2):
Gohir.A05G149000, Gohir.D05G151500

Cell cycle organisation > organelle division > plastid division > peptidoglycan system > GlcNAc:UDP-N-acetylmuramic acid pentapeptide-PP-undecaprenol formation > enzyme MurG (2):
Gohir.A07G059500, Gohir.D07G064300

Identifier: 13.6.1.8.3
Parent bin: Cell cycle organisation > organelle division > plastid division > peptidoglycan system
Child terms with annotated genes: Cell cycle organisation > organelle division > plastid division > peptidoglycan system > GlcNAc:UDP-N-acetylmuramic acid pentapeptide-PP-undecaprenol formation > enzyme MraY (2); Cell cycle organisation > organelle division > plastid division > peptidoglycan system > GlcNAc:UDP-N-acetylmuramic acid pentapeptide-PP-undecaprenol formation > enzyme MurG (2)
